DNA damage response > homologous recombination repair (HR) > Smc5-Smc6 complex > NSE2-SMC5-SMC6 subcomplex
Solanum lycopersicum, MapMan bin assignment (MapMan store resource 539)

Identifier: 14.3.4.1
Parent bin: DNA damage response > homologous recombination repair (HR) > Smc5-Smc6 complex
Child terms with annotated genes: DNA damage response > homologous recombination repair (HR) > Smc5-Smc6 complex > NSE2-SMC5-SMC6 subcomplex > component SMC5 (1); DNA damage response > homologous recombination repair (HR) > Smc5-Smc6 complex > NSE2-SMC5-SMC6 subcomplex > component SMC6 (1); DNA damage response > homologous recombination repair (HR) > Smc5-Smc6 complex > NSE2-SMC5-SMC6 subcomplex > SUMO-ligase component HYP2/NSE2 (1)

DNA damage response > homologous recombination repair (HR) > Smc5-Smc6 complex > NSE2-SMC5-SMC6 subcomplex > component SMC5 (1):
LOC101255831

DNA damage response > homologous recombination repair (HR) > Smc5-Smc6 complex > NSE2-SMC5-SMC6 subcomplex > component SMC6 (1):
LOC101253591

DNA damage response > homologous recombination repair (HR) > Smc5-Smc6 complex > NSE2-SMC5-SMC6 subcomplex > SUMO-ligase component HYP2/NSE2 (1):
LOC101262030
